A KEGG organism pathway
Organism: Helobdella robusta (Eukaryotes > Animals > other Protostomes > Annelids)
Derived from the reference map by orthology, which does not show that the pathway is active here.

Reactions
* Phenylpyruvate <=> L-Phenylalanine. L-Phenylalanine + 2-Oxoglutarate <=> Phenylpyruvate + L-Glutamate (R00694, EC 2.6.1.1, 2.6.1.5). Catalysed by tyrosine aminotransferase: HELRODRAFT_185032; aspartate aminotransferase, cytoplasmic: HELRODRAFT_158112; aspartate aminotransferase, mitochondrial: HELRODRAFT_156393.
* Phenylpyruvate => 2-Hydroxyphenylacetate. Phenylpyruvate + Oxygen <=> 2-Hydroxyphenylacetate + CO2 (R01372, EC 1.13.11.27). Catalysed by 4-hydroxyphenylpyruvate dioxygenase: HELRODRAFT_186092.
* Phenylpyruvate <=> 2-Hydroxy-3-phenylpropenoate (R01378, EC 5.3.2.1). Catalysed by phenylpyruvate tautomerase: HELRODRAFT_147095, HELRODRAFT_180615.
* L-Phenylalanine => trans-Cinnamate. L-Phenylalanine <=> trans-Cinnamate + Ammonia (R00697, EC 4.3.1.24). Catalysed by phenylalanine ammonia-lyase: HELRODRAFT_78004, HELRODRAFT_78007.
* L-Phenylalanine => Phenethylamine. L-Phenylalanine <=> Phenethylamine + CO2 (R00699, EC 4.1.1.28). Catalysed by aromatic-L-amino-acid/L-tryptophan decarboxylase: HELRODRAFT_186120.
* Phenethylamine <=> Phenylacetaldehyde. Phenethylamine + Oxygen + H2O <=> Phenylacetaldehyde + Ammonia + Hydrogen peroxide (R02613, EC 1.4.3.4). Catalysed by monoamine oxidase: HELRODRAFT_185502.
* L-Phenylalanine => L-Tyrosine. Tetrahydrobiopterin + L-Phenylalanine + Oxygen <=> Dihydrobiopterin + L-Tyrosine + H2O (R01795, EC 1.14.16.1). Catalysed by phenylalanine-4-hydroxylase: HELRODRAFT_108615.

Name of this pathway: Phenylalanine metabolism - Helobdella robusta
KEGG pathway hro00360
Class: Metabolism > Amino acid metabolism
